# Photosynthesis > photophosphorylation > photosystem II > LHC-II complex

Organism: Fragaria vesca
Source: MapMan bin assignment (PLAZA 5.0)

Photosynthesis > photophosphorylation > photosystem II > LHC-II complex > component LHCb1/2/3 (9):
- FvH4_3g06110
- FvH4_3g06120
- FvH4_3g21020
- FvH4_3g37660
- FvH4_6g32440
- FvH4_6g38450
- FvH4_6g38460
- FvH4_6g40970
- FvH4_6g41000

Photosynthesis > photophosphorylation > photosystem II > LHC-II complex > component LHCb4 (2):
FvH4_6g11540 FvH4_7g24350

Photosynthesis > photophosphorylation > photosystem II > LHC-II complex > component LHCb5 (1):
- FvH4_3g17050

Photosynthesis > photophosphorylation > photosystem II > LHC-II complex > component LHCb6 (1):
FvH4_5g30940

Photosynthesis > photophosphorylation > photosystem II > LHC-II complex > component LHCq (1):
- FvH4_5g26480

Identifier: 1.1.1.1
Parent bin: Photosynthesis > photophosphorylation > photosystem II
Child terms with annotated genes: Photosynthesis > photophosphorylation > photosystem II > LHC-II complex > component LHCb1/2/3 (9); Photosynthesis > photophosphorylation > photosystem II > LHC-II complex > component LHCb4 (2); Photosynthesis > photophosphorylation > photosystem II > LHC-II complex > component LHCb5 (1); Photosynthesis > photophosphorylation > photosystem II > LHC-II complex > component LHCb6 (1); Photosynthesis > photophosphorylation > photosystem II > LHC-II complex > component LHCq (1)
